FAD biosynthesis in Candidatus Endolissoclinum faulkneri L2

Class: Cofactor biosynthesis. Proteins placed by automatic annotation (unreviewed entries).

Sub-pathway: FAD from FMN
Step 1 of 1: FAD synthase (EC 2.7.7.2); riboflavin kinase (EC 2.7.1.26). Genes: ribF (A1OE_1505, K7YSW3)
  FMN + ATP + H(+) = FAD + diphosphate [RHEA:17237]
  riboflavin + ATP = FMN + ADP + H(+) [RHEA:14357]
